Cysteine and methionine metabolism in Mus musculus
Subsystem of 10090 (GEMsforTrophicLevels), a genome-scale metabolic model of Mus musculus. It holds 47 reactions and 56 genes.

- H2O + SAH => adenosine + homocysteine in the cytosol. HMR_3877 (EC 3.3.1.1), encoded by Ahcy or Ahcyl1 or Ahcyl2 or Ahcyl. PMID 8093102.
- homocysteine + serine => H2O + L-cystathionine in the cytosol. HMR_3879 (EC 4.2.1.22), encoded by Cbs. PMID 681363.
- H2O + L-cystathionine => 2-oxobutyrate + cysteine + H+ + NH3 in the cytosol. HMR_3881 (EC 4.4.1.1), encoded by Cth. PMID 10212249, 629532.
- AKG + cysteine <=> glutamate + mercaptopyruvate in the cytosol. HMR_3912 (EC 2.6.1.1, 2.6.1.3), encoded by Got1 or Got2. PMID 7426616, 7719646.
- 4-methylthio-2-oxobutanoic acid + glutamate => AKG + methionine in the cytosol. HMR_5391 (EC 2.6.1.5), encoded by Tat.
- 3-sulfopyruvate + glutamate <=> AKG + L-cysteate in the cytosol. HMR_8066 (EC 2.6.1.1, 2.6.1.3), encoded by Got1 or Got2.
- ATP + H2O + methionine => Pi + PPi + SAM in the cytosol. HMR_3875 (EC 2.5.1.6), encoded by Mat1a or Mat2b or Mat2a. PMID 7213623.
- H2O + N-acetylmethionine <=> acetate + methionine in the cytosol. HMR_3919 (EC 3.5.1.14), encoded by Acy1. PMID 9518469.
- H2O + methionine + O2 => 4-methylthio-2-oxobutanoic acid + H+ + H2O2 + NH3 in the cytosol. HMR_5390 (EC 1.4.3.2), encoded by ENSMUSG00000074141.
- methionine + pyruvate <=> alanine + 4-Methyl-Thio-Oxo-Butyrate in the cytosol. Methionine Transaminase (EC 3.1.1.3), no gene assigned. PMID 1770796, 3689352, 7848263, 619045.
- H+ + 4-Methyl-Thio-Oxo-Butyrate => CO2 + 3-Methyl-Thio-Propionate in the cytosol. Methionine Decarboxylase (EC 3.1.1.3), no gene assigned. PMID 100496, 619045.
- H+ + mercaptopyruvate + sulfite => H2S2O3 + pyruvate in the cytosol. HMR_3928 (EC 2.8.1.2), encoded by Tst or Mpst. PMID 1953758, 851908.
- cysteine + H2O <=> H+ + H2S + NH4+ + pyruvate in the cytosol. L-Cysteine L-Homocysteine-Lyase (Deaminating) (EC 4.4.1.1), encoded by Cth. PMID 10212249, 629532.
- H+ + H2S + serine => cysteine + H2O in the cytosol. HMR_4323 (EC 4.2.1.22), encoded by Cbs. PMID 681363.
- cystine + H+ + NADPH <=> 2 cysteine + NADP+ in the cytosol. HMR_3995 (EC 1.8.1.9), encoded by Txnrd3 or Txnrd1 or Atg9b or Txnrd2. PMID 18042542.
- cystine + H+ + NADH <=> 2 cysteine + NAD+ in the cytosol. L-Cysteine:NAD+ Oxidoreductase; (EC 1.8.1.6), no gene assigned.
- cysteine + H2O => 2 H+ + H2S + NH3 + pyruvate in the cytosol. HMR_4302 (EC 4.4.1.1, 4.4.1.8), encoded by Cth. PMID 10212249, 629532.
- cystine + 2 GSH <=> 2 cysteine + GSSG in the cytosol. HMR_8682, no gene assigned.
- 3-mercaptolactate + cysteine + NAD+ => 3-mercaptolactate-cysteine-disulfide + H+ + NADH in the cytosol. HMR_8685, no gene assigned.
- cysteine + H+ + sulfite <=> S-Sulfo-L-Cysteine in the cytosol. Formation of Sulfocysteine, no gene assigned. PMID 2621485.
- 2 GSH + L-Homocystine <=> GSSG + 2 homocysteine in the cytosol. Formation of Homocystine, no gene assigned. PMID 6808450, 24302617.
- 5-methyl-THF + homocysteine => H+ + methionine + THF in the cytosol. HMR_3917 (EC 2.1.1.13), encoded by Mtr. PMID 7961628, 9013615.
- H2O + homocysteine-thiolactone <=> H+ + homocysteine in the cytosol. HMR_3920 (EC 3.1.1.2), encoded by Pon1 or Pon3 or Pon2. PMID 12234471, 11226414.
- mercaptopyruvate + sulfite => pyruvate + thiosulfate in the cytosol. 3-Mercaptopyruvate:Cyanide Sulfurtransferase (EC 2.8.1.2), encoded by Tst or Mpst.
- hydrogen-cyanide + mercaptopyruvate => H+ + pyruvate + thiocyanate in the cytosol. HMR_6518 (EC 2.8.1.2), encoded by Tst or Mpst.
- H+ + H2O2 + thiocyanate <=> H2O + hypothiocyanite in the cytosol. HMR_6523 (EC 1.11.1.7, 1.2.4.4, 1.8.1.4), encoded by Lpo or Dld or Pxdn or Prdx6 or Bckdhb or Prdx6b or Epx or Bckdha or Tmem91.
- 3-mercaptolactate + NAD+ <=> H+ + mercaptopyruvate + NADH in the cytosol. HMR_6519 (EC 1.1.1.27), encoded by Ldhb or Ldhc or Uevld or Ldhal6b.
- CoA + H+ + N-acetyl-L-cystathionine <=> acetyl-CoA + L-cystathionine in the mitochondria. HMR_3922 (EC 2.3.1.1), encoded by Nags. PMID 7126172.
- CoA + H+ + N-acetylmethionine <=> acetyl-CoA + methionine in the mitochondria. HMR_5418 (EC 2.3.1.1), encoded by Nags. PMID 12594532, 12459178.
- CoA + H+ + N-acetyl-L-cysteine <=> acetyl-CoA + cysteine in the mitochondria. HMR_5419 (EC 2.3.1.1), encoded by Nags. PMID 8898873, 7126172.
- AKG + cysteine <=> glutamate + mercaptopyruvate in the mitochondria. HMR_8684 (EC 2.6.1.1), encoded by Got2.
- 3-sulfopyruvate + glutamate <=> AKG + L-cysteate in the mitochondria. HMR_8067 (EC 2.6.1.1, 2.6.1.3), encoded by Got2.
- DNA + SAM => DNA-5-methylcytosine + H+ + SAH in the cytosol. HMR_4072 (EC 2.1.1.37), encoded by ((Dnmt3b or Dnmt3c) and Dnmt1) or Dnmt3l or Dnmt3a or Trdmt1.
- PAPS + thioredoxin => 2 H+ + oxidized thioredoxin + PAP + sulfite in the cytosol. HMR_5381, encoded by Sult5a1 or Sult6b2 or Sult3a1 or Sult3a2.
- methylthioribose-1p => S-methyl-5-thio-D-ribulose-1-phosphate in the cytosol. HMR_5385 (EC 5.3.1.23), encoded by Mri1.
- S-methyl-5-thio-D-ribulose-1-phosphate => 2,3-diketo-5-methylthiopentyl-1-phosphate + H2O in the cytosol. HMR_5386 (EC 4.2.1.109), encoded by Apip.
- 2,3-diketo-5-methylthiopentyl-1-phosphate + H2O => 1,2-dihydroxy-5-(methylthio)pent-1-en-3-one + Pi in the cytosol. Acireductone Synthase (EC 3.1.3.77), encoded by Enoph1. PMID 21749716.
- 1,2-dihydroxy-5-(methylthio)pent-1-en-3-one + O2 => 3-(methylthio)propionic acid + CO + formate + 2 H+ in the cytosol. HMR_5388 (EC 1.13.11.53), encoded by Adi1.
- 1,2-dihydroxy-5-(methylthio)pent-1-en-3-one + O2 => 4-methylthio-2-oxobutanoic acid + formate + 2 H+ in the cytosol. Acireductone Dixoygenase 1 (EC 1.13.11.54), encoded by Adi1. PMID 21749716.
- hydrogen-cyanide + thiosulfate <=> H+ + sulfite + thiocyanate in the mitochondria. HMR_6520 (EC 2.8.1.1), encoded by Tst or Mpst. PMID 1953758, 9070219.
- H2O + O2 + sulfite => H2O2 + sulfate in the mitochondria. HMR_4189 (EC 1.8.3.1), encoded by Suox. PMID 12763039, 16475804, 17459792.
- dehydroalanine + NADPH + PAPS => L-cysteate + NADP+ + PAP in the cytosol. HMR_8062, encoded by Sult5a1 or Sult6b2 or Sult3a1 or Sult3a2.
- (S)-3-sulfolactate + NAD+ <=> 3-sulfopyruvate + H+ + NADH in the cytosol. HMR_8068 (EC 1.1.1.37), encoded by Mdh1 or Mdh1b.
- (S)-3-sulfolactate + NAD+ <=> 3-sulfopyruvate + H+ + NADH in the mitochondria. HMR_8069 (EC 1.1.1.37), encoded by Mdh2.
- DNA + SAM => DNA-5-methylcytosine + H+ + SAH in the nucleus. HMR_8641 (EC 2.1.1.37), encoded by ((Dnmt3b or Dnmt3c) and Dnmt1) or Dnmt3l or Dnmt3a or Trdmt1.
- cystine + H2O => H+ + NH3 + pyruvate + thiocysteine in the cytosol. HMR_8683, encoded by Cth.
- O2 + 2 hypotaurine => 2 taurine in the extracellular. Hypotaurine Oxidase, Extracellular, no gene assigned.

Genes: Mat1a, Mat2b, Mat2a, Ahcy, Ahcyl1, Ahcyl2, Ahcyl, Cbs, Cth, Got1, Got2, Mtr, Acy1, Pon1, Pon3, Pon2, Nags, Tst, Mpst, Txnrd3, Txnrd1, Atg9b, Txnrd2, Dnmt3b, Dnmt3c, Dnmt1, Dnmt3l, Dnmt3a, Trdmt1, Suox, Sult5a1, Sult6b2, Sult3a1, Sult3a2, Mri1, Apip, Enoph1, Adi1, ENSMUSG00000074141, Tat, Ldhb, Ldhc, Uevld, Ldhal6b, Lpo, Dld, Pxdn, Prdx6, Bckdhb, Prdx6b, Epx, Bckdha, Tmem91, Mdh1, Mdh1b, Mdh2